Organism: Streptomyces aquilus. Proteins placed by automatic annotation (unreviewed entries).

Sub-pathway: D-fructose 6-phosphate from N-acetylneuraminate
Step 5 of 5: glucosamine-6-phosphate deaminase (EC 3.5.99.6). Genes: nagB (EJC51_32220, A0A3S9I7I4)
  alpha-D-glucosamine 6-phosphate + H2O = beta-D-fructose 6-phosphate + NH4(+) [RHEA:12172]

Pathway: N-acetylneuraminate degradation (amino-sugar metabolism) in Streptomyces aquilus.
